L-homocysteine biosynthesis in Phaeodactylibacter luteus

Class: Amino-acid biosynthesis. Proteins placed by automatic annotation (unreviewed entries).

Sub-pathway: L-homocysteine from S-adenosyl-L-homocysteine
Step 1 of 1: adenosylhomocysteinase (EC 3.13.2.1). Genes: ahcY (FRY97_07660, A0A5C6RPA7)
  S-adenosyl-L-homocysteine + H2O = L-homocysteine + adenosine [RHEA:21708]
